XMP biosynthesis via de novo pathway in Flagellimonas olearia

Class: Purine metabolism. Proteins placed by automatic annotation (unreviewed entries).

Sub-pathway: XMP from IMP
Step 1 of 1: IMP dehydrogenase (EC 1.1.1.205). Genes: guaB (DN53_03420, A0A444VR32)
  IMP + NAD(+) + H2O = XMP + NADH + H(+) [RHEA:11708]
